Organism: Vidua macroura. Proteins placed by automatic annotation (unreviewed entries).

Other members. Genes: Uba2_0 (VIDMAC_R07853, A0A852DWQ1), Pias2_1 (VIDMAC_R06126, A0A852E8H1), Pias2_0 (VIDMAC_R14925, A0A852ECL3)

Pathway: protein sumoylation (protein modification) in Vidua macroura.
